(R,R)-butane-2,3-diol biosynthesis in Komagataeibacter melaceti

Class: Polyol metabolism. Proteins placed by automatic annotation (unreviewed entries).

Sub-pathway: (R,R)-butane-2,3-diol from pyruvate
Step 2 of 3: acetolactate decarboxylase (EC 4.1.1.5). Genes: budA (DY926_08175, A0A371Z0M5)
  (2S)-2-acetolactate + H(+) = (R)-acetoin + CO2 [RHEA:21580]
